Organism: Posidoniimonas polymericola. Proteins placed by automatic annotation (unreviewed entries).

Sub-pathway: D-glyceraldehyde 3-phosphate and glycerone phosphate from D-glucose
Step 2 of 4: glucose-6-phosphate isomerase (EC 5.3.1.9). Genes: pgi (Pla123a_21480, A0A5C5YS13)
  alpha-D-glucose 6-phosphate = beta-D-fructose 6-phosphate [RHEA:11816]
Step 3 of 4: diphosphate--fructose-6-phosphate 1-phosphotransferase (EC 2.7.1.90). Genes: pfkA_3 (Pla123a_44970, A0A5C5XWD9)
  beta-D-fructose 6-phosphate + diphosphate = beta-D-fructose 1,6-bisphosphate + phosphate + H(+) [RHEA:13613]
Step 3 of 4: 6-phosphofructokinase (EC 2.7.1.11). Genes: pfkA1 (Pla123a_34250, A0A5C5YIB2), pfkA_1 (Pla123a_00880, A0A5C5ZEK9)
  beta-D-fructose 6-phosphate + ATP = beta-D-fructose 1,6-bisphosphate + ADP + H(+) [RHEA:16109]
Step 3 of 4: 6-phosphofructokinase (EC 2.7.1.11); diphosphate--fructose-6-phosphate 1-phosphotransferase (EC 2.7.1.90). Genes: pfkA_2 (Pla123a_37010, A0A5C5YDJ2)
  beta-D-fructose 6-phosphate + ATP = beta-D-fructose 1,6-bisphosphate + ADP + H(+) [RHEA:16109]
  beta-D-fructose 6-phosphate + diphosphate = beta-D-fructose 1,6-bisphosphate + phosphate + H(+) [RHEA:13613]
Step 4 of 4: fructose-bisphosphate aldolase (EC 4.1.2.13). Genes: fda (Pla123a_12420, A0A5C5YUE3)
  beta-D-fructose 1,6-bisphosphate = D-glyceraldehyde 3-phosphate + dihydroxyacetone phosphate [RHEA:14729]

Sub-pathway: D-glyceraldehyde 3-phosphate from glycerone phosphate
Step 1 of 1: triose-phosphate isomerase (EC 5.3.1.1). Genes: tpiA (Pla123a_23710, A0A5C5YPW0)
  D-glyceraldehyde 3-phosphate = dihydroxyacetone phosphate [RHEA:18585]

Sub-pathway: pyruvate from D-glyceraldehyde 3-phosphate
Step 2 of 5: phosphoglycerate kinase (EC 2.7.2.3). Genes: pgk (Pla123a_36800, A0A5C5YDI3)
  (2R)-3-phosphoglycerate + ATP = (2R)-3-phospho-glyceroyl phosphate + ADP [RHEA:14801]
Step 4 of 5: phosphopyruvate hydratase (EC 4.2.1.11). Genes: eno (Pla123a_14890, A0A5C5YSC7)
  (2R)-2-phosphoglycerate = phosphoenolpyruvate + H2O [RHEA:10164]
Step 5 of 5: pyruvate kinase (EC 2.7.1.40). Genes: pyk_2 (Pla123a_34000, A0A5C5YI80), pyk_1 (Pla123a_28190, A0A5C5YM39)
  pyruvate + ATP = phosphoenolpyruvate + ADP + H(+) [RHEA:18157]

Not placed at a step:
Other members. Genes: wbiB (Pla123a_15790, A0A5C5YSL3)

Pathway: glycolysis (carbohydrate degradation) in Posidoniimonas polymericola.
